Organism: Fictibacillus solisalsi. Proteins placed by automatic annotation (unreviewed entries).

Member: glucosamine-1-phosphate N-acetyltransferase (EC 2.3.1.157); UDP-N-acetylglucosamine diphosphorylase (EC 2.7.7.23). Genes: glmU (SAMN04488137_4934, A0A1H0CGU5)
  alpha-D-glucosamine 1-phosphate + acetyl-CoA = N-acetyl-alpha-D-glucosamine 1-phosphate + CoA + H(+) [RHEA:13725]
  N-acetyl-alpha-D-glucosamine 1-phosphate + UTP + H(+) = UDP-N-acetyl-alpha-D-glucosamine + diphosphate [RHEA:13509]

Pathway: LPS lipid A biosynthesis (bacterial outer membrane biogenesis) in Fictibacillus solisalsi.
